Tp57577_TGAC_v2_gene26869 targets
Trifolium pratense, PlantRegMap

Method: promoter motif matches that lie in conserved elements or pass the FunTFBS conservation filter

Targets with a functional binding site (FunTFBS) (6):
Tp57577_TGAC_v2_gene12039, Tp57577_TGAC_v2_gene12871, Tp57577_TGAC_v2_gene16030, Tp57577_TGAC_v2_gene21771, Tp57577_TGAC_v2_gene2305, Tp57577_TGAC_v2_gene38650

Targets with a motif in a conserved element (22):
Tp57577_TGAC_v2_gene10935 Tp57577_TGAC_v2_gene11188 Tp57577_TGAC_v2_gene12273 Tp57577_TGAC_v2_gene13831 Tp57577_TGAC_v2_gene16717 Tp57577_TGAC_v2_gene22771 Tp57577_TGAC_v2_gene23007 Tp57577_TGAC_v2_gene23299 Tp57577_TGAC_v2_gene24390 Tp57577_TGAC_v2_gene27732 Tp57577_TGAC_v2_gene33381 Tp57577_TGAC_v2_gene38599 Tp57577_TGAC_v2_gene38641 Tp57577_TGAC_v2_gene4033 Tp57577_TGAC_v2_gene4282 Tp57577_TGAC_v2_gene4995 Tp57577_TGAC_v2_gene5532 Tp57577_TGAC_v2_gene6918 Tp57577_TGAC_v2_gene7815 Tp57577_TGAC_v2_gene8414 Tp57577_TGAC_v2_gene9533 Tp57577_TGAC_v2_gene9939
